Heme O biosynthesis in Shewanella livingstonensis

Class: Porphyrin-containing compound metabolism. Proteins placed by automatic annotation (unreviewed entries).

Sub-pathway: heme O from protoheme
Step 1 of 1: heme o synthase (EC 2.5.1.141). Genes: cyoE (EGC82_00030, A0A3G8LPE3), cyoE (EGC82_02280, A0A3G8LQI6)
  heme b + (2E,6E)-farnesyl diphosphate + H2O = Fe(II)-heme o + diphosphate [RHEA:28070]
